beta-Alanine metabolism in Alteromonas macleodii (strain DSM 17117 / Deep ecotype)
Subsystem of Path2Models BMID000000141289, a genome-scale metabolic model of Alteromonas macleodii (strain DSM 17117 / Deep ecotype). It holds 8 reactions and 11 genes.
The model assigns no subsystems; reactions are grouped by the KEGG pathway of their KEGG reaction, so a group may be only a fragment of its pathway. Arrows are two-way because the pipeline did not curate directions.

1. 4-aminobutanal:NAD+ 1-oxidoreductase (MNXR337_i), EC 1.2.1.-, 1.2.1.19, 1.2.1.3
   H2O + 4-ammoniobutanal + NAD(+) <-> 2 H(+) + NADH(2-) + 4-aminobutanoate  (intracellular)
   Genes: MADE_1002940
   KEGG R02549

2. 3-Oxopropanoate:NAD+ oxidoreductase (decarboxylating, CoA-acetylating) (MNXR3607_i), EC 1.2.1.-, 1.2.1.18, 1.2.1.27
   CoA + 3-oxopropanoate + NAD(+) <-> NADH(2-) + CO(2) + acetyl-CoA(4-)  (intracellular)
   Genes: MADE_1016365
   KEGG R00705

3. 3-Oxopropanoate:NADP+ oxidoreductase (decarboxylating, CoA-acetylating) (MNXR5704_i), EC 1.2.1.-, 1.2.1.18
   CO(2) + acetyl-CoA(4-) + NADPH <-> CoA + 3-oxopropanoate + NADP(+)  (intracellular)
   Genes: MADE_1016365
   KEGG R00706

4. L-aspartate 1-carboxy-lyase (beta-alanine-forming) (MNXR855_i), EC 4.1.1.11, 4.1.1.15
   H(+) + L-aspartate(1-) <-> CO(2) + beta-alanine zwitterion  (intracellular)
   Genes: MADE_1017485 or MADE_1018450
   KEGG R00489

5. (R)-Pantoate:beta-alanine ligase (AMP-forming) (MNXR4088_i), EC 6.3.2.1
   H(+) + diphosphate(3-) + AMP + (R)-pantothenate <-> beta-alanine zwitterion + ATP + (R)-pantoate  (intracellular)
   Genes: MADE_1017490 or MADE_1018445
   KEGG R02473

6. 3-aminopropanal:NAD+ oxidoreductase (MNXR938_i), EC 1.2.1.-, 1.2.1.19, 1.2.1.3, 1.2.1.5, 1.2.1.8
   H2O + 3-ammoniopropanal + NAD(+) <-> 2 H(+) + NADH(2-) + beta-alanine zwitterion  (intracellular)
   Genes: MADE_1002940
   KEGG R00904

7. Propanoyl-CoA:(acceptor) 2,3-oxidoreductase (MNXR55842_i), EC 1.3.8.7, 1.3.99.3
   H(+) + propionyl-CoA(4-) + FAD <-> H(+) + FADH2 + acryloyl-CoA(4-)  (intracellular)
   Genes: MADE_1013470
   KEGG R00924

8. 3-Hydroxypropionyl-CoA hydro-lyase (MNXR4458_i), EC 4.2.1.116, 4.2.1.17
   H2O + acryloyl-CoA(4-) <-> 3-hydroxypropanoyl-CoA(4-)  (intracellular)
   Genes: MADE_1003310 or MADE_1006805 or MADE_1012105 or MADE_1018740
   KEGG R03045

Genes: MADE_1002940, MADE_1013470, MADE_1003310, MADE_1006805, MADE_1012105, MADE_1018740, MADE_1016365, MADE_1017490, MADE_1018445, MADE_1017485, MADE_1018450